Clusters of the STRING functional association network
Organism: Solanum tuberosum

FAE1/Type III polyketide synthase-like protein, and DNA binding domain: M0ZKJ4_SOLTU, M1ASB4_SOLTU, StWRKY16, M1BP62_SOLTU, M1BZU7_SOLTU
Mixed, incl. TPX2 central domain, and Pentatricopeptide repeat-containing protein BIR6-like: M1B2Q9_SOLTU, M1BIR1_SOLTU, M1BPB6_SOLTU, M1BZ75_SOLTU, M1CI46_SOLTU, M1DTK1_SOLTU
Mixed, incl. L-phenylalanine biosynthetic process, and B3 domain-containing transcription factor LEC2-like: M0ZJN6_SOLTU, M0ZL45_SOLTU, M0ZVZ0_SOLTU, M1ABV4_SOLTU, PRK1, M1B629_SOLTU, M1B9Y8_SOLTU, M1BA38_SOLTU, M1BGM1_SOLTU, M1C0Y9_SOLTU, M1C548_SOLTU, M1C5E0_SOLTU, M1C651_SOLTU, M1CF81_SOLTU, M1CNJ5_SOLTU, M1CRX8_SOLTU, M1D0J1_SOLTU, M1D9R8_SOLTU
Mixed, incl. L-phenylalanine biosynthetic process, and Response to L-glutamate: M0ZL45_SOLTU, M0ZVZ0_SOLTU, PRK1, M1B9Y8_SOLTU, M1BA38_SOLTU, M1BGM1_SOLTU, M1C0Y9_SOLTU, M1C548_SOLTU, M1C5E0_SOLTU, M1C651_SOLTU, M1CF81_SOLTU, M1CNJ5_SOLTU, M1CRX8_SOLTU
Mixed, incl. Cell division site, and L-phenylalanine biosynthetic process: M1BA38_SOLTU, M1BGM1_SOLTU, M1C0Y9_SOLTU, M1C651_SOLTU, M1CF81_SOLTU
Mixed, incl. Response to L-glutamate, and Strigolactone metabolic process: M0ZVZ0_SOLTU, PRK1, M1C5E0_SOLTU, M1CNJ5_SOLTU, M1CRX8_SOLTU
B3 domain-containing transcription factor LEC2-like, and Protein of unknown function DUF3675: M0ZJN6_SOLTU, M1ABV4_SOLTU, M1B629_SOLTU, M1D0J1_SOLTU, M1D9R8_SOLTU
Mixed, incl. WEB family, and Protein PHOX1-4: M0ZJZ5_SOLTU, M0ZMZ6_SOLTU, M0ZN56_SOLTU, M0ZNE2_SOLTU, M0ZNH6_SOLTU, M0ZNQ4_SOLTU, M0ZV05_SOLTU, M0ZX88_SOLTU, M0ZZA0_SOLTU, M0ZZH7_SOLTU, M1A1U1_SOLTU, M1A213_SOLTU, M1A7M2_SOLTU, M1AB78_SOLTU, M1ADX7_SOLTU, M1AHJ5_SOLTU, M1AI60_SOLTU, M1B111_SOLTU, M1B489_SOLTU, M1B5X6_SOLTU, M1B6V5_SOLTU, M1B8Z1_SOLTU, M1BBM4_SOLTU, M1BG14_SOLTU, M1BHH8_SOLTU, M1BJY7_SOLTU, M1BQZ0_SOLTU, M1BVV0_SOLTU, M1BWX5_SOLTU, M1C0W9_SOLTU, M1C3T4_SOLTU, M1C5U8_SOLTU, M1C7M0_SOLTU, M1CAM3_SOLTU, M1CAQ2_SOLTU, M1CDN9_SOLTU, M1CEV6_SOLTU, M1CGS2_SOLTU, M1CHB5_SOLTU, M1CHC3_SOLTU, M1CI04_SOLTU, M1CIU3_SOLTU, M1CNH8_SOLTU, M1CYQ7_SOLTU, M1CZ45_SOLTU, M1D103_SOLTU, M1DER8_SOLTU
Mixed, incl. WEB family, and Protein PHOX1-4: M0ZJZ5_SOLTU, M0ZN56_SOLTU, M0ZNE2_SOLTU, M0ZV05_SOLTU, M0ZX88_SOLTU, M0ZZA0_SOLTU, M0ZZH7_SOLTU, M1A7M2_SOLTU, M1AB78_SOLTU, M1ADX7_SOLTU, M1AHJ5_SOLTU, M1B111_SOLTU, M1B489_SOLTU, M1B5X6_SOLTU, M1B6V5_SOLTU, M1B8Z1_SOLTU, M1BBM4_SOLTU, M1BHH8_SOLTU, M1BJY7_SOLTU, M1BQZ0_SOLTU, M1BWX5_SOLTU, M1C0W9_SOLTU, M1C3T4_SOLTU, M1C5U8_SOLTU, M1C7M0_SOLTU, M1CAM3_SOLTU, M1CAQ2_SOLTU, M1CDN9_SOLTU, M1CGS2_SOLTU, M1CHB5_SOLTU, M1CHC3_SOLTU, M1CI04_SOLTU, M1CIU3_SOLTU, M1CNH8_SOLTU, M1CZ45_SOLTU, M1D103_SOLTU, M1DER8_SOLTU
Mixed, incl. WEB family, and Interactor of constitutive active ROPs: M0ZJZ5_SOLTU, M0ZNE2_SOLTU, M0ZV05_SOLTU, M0ZX88_SOLTU, M0ZZA0_SOLTU, M0ZZH7_SOLTU, M1A7M2_SOLTU, M1ADX7_SOLTU, M1B111_SOLTU, M1B489_SOLTU, M1B5X6_SOLTU, M1B8Z1_SOLTU, M1BBM4_SOLTU, M1BHH8_SOLTU, M1BJY7_SOLTU, M1BQZ0_SOLTU, M1BWX5_SOLTU, M1C0W9_SOLTU, M1C3T4_SOLTU, M1C5U8_SOLTU, M1CAM3_SOLTU, M1CDN9_SOLTU, M1CI04_SOLTU, M1CIU3_SOLTU, M1CZ45_SOLTU, M1DER8_SOLTU
Mixed, incl. WEB family, and Interactor of constitutive active ROPs: M0ZNE2_SOLTU, M0ZV05_SOLTU, M0ZZA0_SOLTU, M0ZZH7_SOLTU, M1A7M2_SOLTU, M1ADX7_SOLTU, M1B489_SOLTU, M1B5X6_SOLTU, M1B8Z1_SOLTU, M1BBM4_SOLTU, M1BHH8_SOLTU, M1BJY7_SOLTU, M1BQZ0_SOLTU, M1C0W9_SOLTU, M1C3T4_SOLTU, M1CDN9_SOLTU, M1CIU3_SOLTU, M1CZ45_SOLTU, M1DER8_SOLTU
Mixed, incl. Interactor of constitutive active ROPs, and WEB family: M0ZNE2_SOLTU, M0ZZH7_SOLTU, M1A7M2_SOLTU, M1ADX7_SOLTU, M1B489_SOLTU, M1B5X6_SOLTU, M1B8Z1_SOLTU, M1BHH8_SOLTU, M1BJY7_SOLTU, M1C0W9_SOLTU, M1CDN9_SOLTU, M1CIU3_SOLTU, M1CZ45_SOLTU
Mixed, incl. WPP domain-interacting tail-anchored protein, and Nuclear inner membrane: M1A7M2_SOLTU, M1ADX7_SOLTU, M1B5X6_SOLTU, M1BJY7_SOLTU, M1CDN9_SOLTU, M1CIU3_SOLTU
Mixed, incl. Protein PHOX1-4, and Smr domain: M0ZN56_SOLTU, M1AB78_SOLTU, M1AHJ5_SOLTU, M1B6V5_SOLTU, M1C7M0_SOLTU, M1CAQ2_SOLTU, M1CGS2_SOLTU, M1CHB5_SOLTU, M1CHC3_SOLTU, M1CNH8_SOLTU, M1D103_SOLTU
Mixed, incl. Protein PHOX1-4, and Zinc finger, RanBP2-type superfamily: M1AB78_SOLTU, M1B6V5_SOLTU, M1C7M0_SOLTU, M1CAQ2_SOLTU, M1CHC3_SOLTU
C2 domain, and Karyogamy: M0ZNH6_SOLTU, M1AI60_SOLTU, M1BG14_SOLTU, M1BVV0_SOLTU, M1CYQ7_SOLTU
Mixed, incl. Putative nucleotide-diphospho-sugar transferase At1g28695/At4g15970-like, and Domain in Tre-2, BUB2p, and Cdc16p. Probable Rab-GAPs.: M0ZKI2_SOLTU, M0ZYV0_SOLTU, M0ZZI3_SOLTU, M1B564_SOLTU, M1B761_SOLTU, M1BFA0_SOLTU, M1BJK8_SOLTU, M1C0X1_SOLTU, M1C9A0_SOLTU, M1CEM9_SOLTU, M1CW39_SOLTU, M1DZM8_SOLTU
Putative nucleotide-diphospho-sugar transferase At1g28695/At4g15970-like, and Domain in Tre-2, BUB2p, and Cdc16p. Probable Rab-GAPs.: M0ZZI3_SOLTU, M1B564_SOLTU, M1BJK8_SOLTU, M1CW39_SOLTU, M1DZM8_SOLTU
DNAJ protein JJJ1 homolog, plant, and Zinc finger protein 622/Rei1/Reh1: M1BXZ9_SOLTU, M1CA16_SOLTU, M1CA17_SOLTU, M1CHN9_SOLTU, M1CVB4_SOLTU
Mostly uncharacterized, incl. RING-H2 finger protein ATL20-22-like, and RING domain-containing protein NIP1/2-like: M0ZH21_SOLTU, M0ZI84_SOLTU, M0ZNG6_SOLTU, M0ZVI5_SOLTU, M0ZW81_SOLTU, M0ZWG6_SOLTU, M1A0X5_SOLTU, M1A276_SOLTU, M1AC87_SOLTU, M1ACQ8_SOLTU, M1ADM8_SOLTU, M1AEL1_SOLTU, M1AIJ7_SOLTU, M1AP41_SOLTU, M1AP53_SOLTU, M1AR88_SOLTU, M1ARL6_SOLTU, M1AW15_SOLTU, M1AZZ3_SOLTU, M1B4W7_SOLTU, M1B5I7_SOLTU, M1B5I9_SOLTU, M1B742_SOLTU, M1B8V6_SOLTU, M1BCI3_SOLTU, M1BFV0_SOLTU, M1BK88_SOLTU, M1BKN5_SOLTU, M1BPD6_SOLTU, M1BSZ4_SOLTU, M1BVL2_SOLTU, M1C0V2_SOLTU, M1C1Z4_SOLTU, M1C7E0_SOLTU, CYCD3.1, CYCD3.2, M1CL85_SOLTU, M1CLS9_SOLTU, M1CT07_SOLTU, M1CZJ3_SOLTU, M1CZX3_SOLTU, M1D3U1_SOLTU
Mostly uncharacterized, incl. RING-H2 finger protein ATL20-22-like, and KIP1-like protein: M0ZH21_SOLTU, M0ZI84_SOLTU, M0ZNG6_SOLTU, M0ZVI5_SOLTU, M0ZWG6_SOLTU, M1A0X5_SOLTU, M1A276_SOLTU, M1AC87_SOLTU, M1ACQ8_SOLTU, M1ADM8_SOLTU, M1AEL1_SOLTU, M1AIJ7_SOLTU, M1AP41_SOLTU, M1AP53_SOLTU, M1AR88_SOLTU, M1AW15_SOLTU, M1AZZ3_SOLTU, M1B5I7_SOLTU, M1B5I9_SOLTU, M1B742_SOLTU, M1B8V6_SOLTU, M1BCI3_SOLTU, M1BFV0_SOLTU, M1BK88_SOLTU, M1BPD6_SOLTU, M1BSZ4_SOLTU, M1BVL2_SOLTU, M1C0V2_SOLTU, CYCD3.1, CYCD3.2, M1CL85_SOLTU, M1CLS9_SOLTU, M1CT07_SOLTU, M1CZJ3_SOLTU, M1CZX3_SOLTU, M1D3U1_SOLTU
Mixed, incl. KIP1-like protein, and RING-H2 finger protein ATL20-22-like: M0ZI84_SOLTU, M0ZNG6_SOLTU, M0ZVI5_SOLTU, M0ZWG6_SOLTU, M1A0X5_SOLTU, M1ACQ8_SOLTU, M1ADM8_SOLTU, M1AP41_SOLTU, M1AP53_SOLTU, M1AR88_SOLTU, M1AW15_SOLTU, M1AZZ3_SOLTU, M1B5I7_SOLTU, M1B5I9_SOLTU, M1BK88_SOLTU, M1BPD6_SOLTU, M1BSZ4_SOLTU, M1BVL2_SOLTU, CYCD3.1, CYCD3.2, M1CT07_SOLTU, M1CZJ3_SOLTU, M1CZX3_SOLTU, M1D3U1_SOLTU
Mixed, incl. RING-H2 finger protein ATL20-22-like, and TNFR/NGFR cysteine-rich region: M0ZNG6_SOLTU, M1A0X5_SOLTU, M1AP41_SOLTU, M1AR88_SOLTU, M1AW15_SOLTU, M1BK88_SOLTU, M1BPD6_SOLTU, M1BVL2_SOLTU, CYCD3.2, M1CZJ3_SOLTU, M1CZX3_SOLTU
Mixed, incl. TNFR/NGFR cysteine-rich region, and RING-H2 finger protein ATL20-22-like: M1AP41_SOLTU, M1AW15_SOLTU, M1BPD6_SOLTU, M1BVL2_SOLTU, CYCD3.2
Mixed, incl. KIP1-like protein, and Enhancer of polycomb-like: M0ZI84_SOLTU, M0ZVI5_SOLTU, M0ZWG6_SOLTU, M1ACQ8_SOLTU, M1ADM8_SOLTU, M1AP53_SOLTU, M1AZZ3_SOLTU, M1B5I7_SOLTU, M1B5I9_SOLTU, M1CT07_SOLTU, M1D3U1_SOLTU
Mixed, incl. KIP1-like protein, and Domain of unknown function DUF4005: M0ZVI5_SOLTU, M0ZWG6_SOLTU, M1ACQ8_SOLTU, M1ADM8_SOLTU, M1AZZ3_SOLTU, M1CT07_SOLTU
Mixed, incl. BTB/POZ domain-containing protein AtSIBP1-like, and Receptor-like serine/threonine-protein kinase At4g25390-like: M0ZH21_SOLTU, M1AC87_SOLTU, M1B742_SOLTU, M1C0V2_SOLTU, M1CL85_SOLTU
RING domain-containing protein NIP1/2-like, and Protein of unknown function DUF3675: M0ZW81_SOLTU, M1ARL6_SOLTU, M1B4W7_SOLTU, M1BKN5_SOLTU, M1C1Z4_SOLTU, M1C7E0_SOLTU
Mostly uncharacterized, incl. Lipocalin/cytosolic fatty-acid binding domain, and MACPF domain-containing protein CAD1/NSL1-like: M0ZHF4_SOLTU, M0ZJV2_SOLTU, M0ZKQ8_SOLTU, M0ZN45_SOLTU, M0ZNZ8_SOLTU, M0ZPI0_SOLTU, TIL, M0ZW42_SOLTU, M1A0K3_SOLTU, M1A111_SOLTU, M1AAZ8_SOLTU, TIL-2, M1ADG0_SOLTU, M1ADV8_SOLTU, M1AFF8_SOLTU, M1AFI6_SOLTU, M1AKJ6_SOLTU, M1ALY4_SOLTU, M1ANC8_SOLTU, M1ASR2_SOLTU, M1AY92_SOLTU, M1AZ45_SOLTU, M1AZ53_SOLTU, M1B009_SOLTU, M1B4V6_SOLTU, M1B787_SOLTU, M1B789_SOLTU, M1BB40_SOLTU, M1BE59_SOLTU, M1BF28_SOLTU, M1BF34_SOLTU, M1BFU2_SOLTU, M1BJK9_SOLTU, M1BJL1_SOLTU, M1BJS6_SOLTU, M1BRW1_SOLTU, M1C0G5_SOLTU, M1C215_SOLTU, M1C3U0_SOLTU, M1C9H4_SOLTU, M1CAU5_SOLTU, M1CCY3_SOLTU, M1CD20_SOLTU, M1CD21_SOLTU, M1CD22_SOLTU, M1CNP3_SOLTU, M1CNP8_SOLTU, M1CRL9_SOLTU, M1CZT8_SOLTU, M1D071_SOLTU, M1D1L8_SOLTU, M1D5Q4_SOLTU, M1D600_SOLTU, M1DM24_SOLTU, M1DT24_SOLTU
Mixed, incl. Lipocalin/cytosolic fatty-acid binding domain, and MACPF domain-containing protein CAD1/NSL1-like: M0ZJV2_SOLTU, M0ZKQ8_SOLTU, M0ZN45_SOLTU, M0ZNZ8_SOLTU, M0ZPI0_SOLTU, TIL, M0ZW42_SOLTU, M1A111_SOLTU, TIL-2, M1ADG0_SOLTU, M1AFF8_SOLTU, M1AFI6_SOLTU, M1ALY4_SOLTU, M1AY92_SOLTU, M1AZ45_SOLTU, M1AZ53_SOLTU, M1B009_SOLTU, M1BB40_SOLTU, M1BE59_SOLTU, M1BF28_SOLTU, M1BF34_SOLTU, M1BFU2_SOLTU, M1C0G5_SOLTU, M1C215_SOLTU, M1C9H4_SOLTU, M1CRL9_SOLTU, M1D071_SOLTU, M1D1L8_SOLTU, M1DM24_SOLTU, M1DT24_SOLTU
Mixed, incl. MACPF domain-containing protein CAD1/NSL1-like, and Pirin: M0ZN45_SOLTU, M0ZNZ8_SOLTU, M0ZPI0_SOLTU, M0ZW42_SOLTU, M1A111_SOLTU, M1AFF8_SOLTU, M1AFI6_SOLTU, M1ALY4_SOLTU, M1AY92_SOLTU, M1AZ45_SOLTU, M1B009_SOLTU, M1BB40_SOLTU, M1BE59_SOLTU, M1BF28_SOLTU, M1BF34_SOLTU, M1BFU2_SOLTU, M1C0G5_SOLTU, M1C215_SOLTU, M1C9H4_SOLTU, M1CRL9_SOLTU, M1D071_SOLTU, M1D1L8_SOLTU, M1DM24_SOLTU, M1DT24_SOLTU
Mixed, incl. MACPF domain-containing protein CAD1/NSL1-like, and Protein SIEVE ELEMENT OCCLUSION: M0ZN45_SOLTU, M0ZNZ8_SOLTU, M0ZPI0_SOLTU, M1A111_SOLTU, M1AFF8_SOLTU, M1AFI6_SOLTU, M1AY92_SOLTU, M1B009_SOLTU, M1BB40_SOLTU, M1BE59_SOLTU, M1BF28_SOLTU, M1BF34_SOLTU, M1BFU2_SOLTU, M1C9H4_SOLTU, M1CRL9_SOLTU, M1D071_SOLTU, M1D1L8_SOLTU, M1DM24_SOLTU, M1DT24_SOLTU
Mixed, incl. MACPF domain-containing protein CAD1/NSL1-like, and Protein SIEVE ELEMENT OCCLUSION: M0ZNZ8_SOLTU, M1AFF8_SOLTU, M1AFI6_SOLTU, M1AY92_SOLTU, M1B009_SOLTU, M1BB40_SOLTU, M1BF28_SOLTU, M1BF34_SOLTU, M1BFU2_SOLTU, M1C9H4_SOLTU, M1D071_SOLTU, M1DT24_SOLTU
Mixed, incl. ASCH domain, and Protein SIEVE ELEMENT OCCLUSION: M0ZNZ8_SOLTU, M1AY92_SOLTU, M1BB40_SOLTU, M1BF34_SOLTU, M1BFU2_SOLTU, M1D071_SOLTU
Lipocalin/cytosolic fatty-acid binding domain, and Mpv17/PMP22: M0ZJV2_SOLTU, M0ZKQ8_SOLTU, TIL, TIL-2, M1ADG0_SOLTU, M1AZ53_SOLTU
Mixed, incl. Leaf vascular tissue pattern formation, and BURP domain-containing protein: M0ZHF4_SOLTU, M1A0K3_SOLTU, M1AAZ8_SOLTU, M1ADV8_SOLTU, M1AKJ6_SOLTU, M1ANC8_SOLTU, M1ASR2_SOLTU, M1B4V6_SOLTU, M1B787_SOLTU, M1B789_SOLTU, M1BJK9_SOLTU, M1BJL1_SOLTU, M1BJS6_SOLTU, M1BRW1_SOLTU, M1C3U0_SOLTU, M1CAU5_SOLTU, M1CCY3_SOLTU, M1CD20_SOLTU, M1CD21_SOLTU, M1CD22_SOLTU, M1CNP3_SOLTU, M1CNP8_SOLTU, M1CZT8_SOLTU, M1D5Q4_SOLTU, M1D600_SOLTU
Mixed, incl. Leaf vascular tissue pattern formation, and Microtubule-associated protein 70: M0ZHF4_SOLTU, M1A0K3_SOLTU, M1AAZ8_SOLTU, M1ANC8_SOLTU, M1B4V6_SOLTU, M1B787_SOLTU, M1B789_SOLTU, M1BJK9_SOLTU, M1BJL1_SOLTU, M1BJS6_SOLTU, M1C3U0_SOLTU, M1CAU5_SOLTU, M1CD20_SOLTU, M1CD21_SOLTU, M1CNP3_SOLTU, M1CNP8_SOLTU, M1CZT8_SOLTU, M1D600_SOLTU
Leaf vascular tissue pattern formation, and Microtubule-associated protein 70: M1AAZ8_SOLTU, M1B787_SOLTU, M1B789_SOLTU, M1BJK9_SOLTU, M1BJL1_SOLTU, M1BJS6_SOLTU, M1C3U0_SOLTU, M1CD21_SOLTU, M1CZT8_SOLTU, M1D600_SOLTU
Regulation of NF-kappa B signaling, and BURP domain-containing protein: M1BJL1_SOLTU, M1BJS6_SOLTU, M1C3U0_SOLTU, M1CD21_SOLTU, M1D600_SOLTU
Mixed, incl. Glutathione transport, and Respiratory supercomplex factor 2, mitochondrial: M1A0K3_SOLTU, M1ANC8_SOLTU, M1CAU5_SOLTU, M1CNP3_SOLTU, M1CNP8_SOLTU
